Lysine degradation - Lactobacillus ultunensis
KEGG pathway luu00310
Organism: Lactobacillus ultunensis (Prokaryotes > Bacteria > Bacilli > Lactobacillus)
Projected from a reference pathway through KEGG orthologs, so not all of it need apply to this organism.
Class: Metabolism > Amino acid metabolism

Reactions
  5-Oxopentanoate <=> Glutarate. 5-Oxopentanoate + NAD+ + H2O <=> Glutarate + NADH + H+ (R02401, EC 1.2.1.20). Catalysed by succinate-semialdehyde dehydrogenase / glutarate-semialdehyde dehydrogenase: H4B44_09065.
  Acetoacetyl-CoA => Acetyl-CoA. 2 Acetyl-CoA <=> CoA + Acetoacetyl-CoA (R00238, EC 2.3.1.9). Catalysed by acetyl-CoA C-acetyltransferase: H4B44_08025.
